Organism: Aspergillus vadensis CBS 113365. Proteins placed by automatic annotation (unreviewed entries).

Sub-pathway: protoheme from protoporphyrin-IX
Step 1 of 1: protoporphyrin ferrochelatase (EC 4.98.1.1). Genes: BO88DRAFT_406194 (A0A319B5Y4)
  heme b + 2 H(+) = protoporphyrin IX + Fe(2+) [RHEA:22584]

Pathway: protoheme biosynthesis (porphyrin-containing compound metabolism) in Aspergillus vadensis CBS 113365.
